L-lysine biosynthesis via DAP pathway in Shigella boydii CDC 3083-94

Class: Amino-acid biosynthesis. Proteins placed by automatic annotation (unreviewed entries).

Sub-pathway: (S)-tetrahydrodipicolinate from L-aspartate
Step 1 of 4: aspartate kinase (EC 2.7.2.4). Genes: lysC (SbBS512_E4529, B2TX49)
  L-aspartate + ATP = 4-phospho-L-aspartate + ADP [RHEA:23776]
Step 1 of 4: aspartate kinase (EC 2.7.2.4); homoserine dehydrogenase (EC 1.1.1.3). Genes: metL (SbBS512_E4426, B2TWD7), thrA (SbBS512_E0002, B2U218)
  L-aspartate + ATP = 4-phospho-L-aspartate + ADP [RHEA:23776]
  L-homoserine + NADP(+) = L-aspartate 4-semialdehyde + NADPH + H(+) [RHEA:15761]
  L-homoserine + NAD(+) = L-aspartate 4-semialdehyde + NADH + H(+) [RHEA:15757]
Step 2 of 4: aspartate-semialdehyde dehydrogenase (EC 1.2.1.11). Genes: asd (SbBS512_E3891, B2U4F9)
  L-aspartate 4-semialdehyde + phosphate + NADP(+) = 4-phospho-L-aspartate + NADPH + H(+) [RHEA:24284]

Sub-pathway: L-lysine from DL-2,6-diaminopimelate
Step 1 of 1: diaminopimelate decarboxylase (EC 4.1.1.20). Genes: lysA (SbBS512_E3024, B2TYQ3)
  meso-2,6-diaminopimelate + H(+) = L-lysine + CO2 [RHEA:15101]

Sub-pathway: LL-2,6-diaminopimelate from (S)-tetrahydrodipicolinate (succinylase route)
Step 2 of 3: succinyldiaminopimelate transaminase (EC 2.6.1.17); acetylornithine transaminase (EC 2.6.1.11). Genes: argD (SbBS512_E3735, B2U3G5)
  N-succinyl-(2S,6S)-2,6-diaminopimelate + 2-oxoglutarate = (S)-2-succinylamino-6-oxoheptanedioate + L-glutamate [RHEA:11960]
  N(2)-acetyl-L-ornithine + 2-oxoglutarate = N-acetyl-L-glutamate 5-semialdehyde + L-glutamate [RHEA:18049]
